A KEGG organism pathway
Organism: Pseudodesulfovibrio sediminis (Prokaryotes > Bacteria > Thermodesulfobacteriota > Pseudodesulfovibrio)
Derived from the reference map by orthology, which does not show that the pathway is active here.

Reaction sequence 1:
Step 1: D-Glucose 1-phosphate => dTDP-glucose. dTTP + D-Glucose 1-phosphate <=> Diphosphate + dTDP-glucose (R02328, EC 2.7.7.24). Catalysed by glucose-1-phosphate thymidylyltransferase: rmlA (PSDVSF_07220).
Step 2: dTDP-glucose => dTDP-4-oxo-6-deoxy-D-glucose. dTDP-glucose <=> dTDP-4-oxo-6-deoxy-D-glucose + H2O (R06513, EC 4.2.1.46). Catalysed by dTDP-glucose 4,6-dehydratase: rfbB (PSDVSF_06870).
Step 3: dTDP-4-oxo-6-deoxy-D-glucose <=> dTDP-4-dehydro-beta-L-rhamnose (R06514, EC 5.1.3.13). Catalysed by dTDP-4-dehydrorhamnose 3,5-epimerase: rfbC_1 (PSDVSF_01120).
Step 4: dTDP-4-dehydro-beta-L-rhamnose => dTDP-L-rhamnose. dTDP-L-rhamnose + NADP+ <=> dTDP-4-dehydro-beta-L-rhamnose + NADPH + H+ (R02777, EC 1.1.1.133). Catalysed by dTDP-4-dehydrorhamnose reductase: rfbD (PSDVSF_06880).

Compounds on the reference map, across all species:
D-Glucose 1-phosphate; dTDP-4-dehydro-beta-L-rhamnose; dTDP-glucose; dTDP-6-deoxy-beta-L-talose; dTDP-L-rhamnose; dTDP-4-amino-4,6-dideoxy-D-glucose; dTDP-D-glucuronate; dTDP-3,4-dioxo-2,6-dideoxy-D-glucose; dTDP-D-fucose; dTDP-4-dimethylamino-4,6-dideoxy-5-C-methyl-D-allose; dTDP-4-oxo-5-C-methyl-L-rhamnose; dTDP-4-amino-4,6-dideoxy-5-C-methyl-D-allose; dTDP-4-oxo-6-deoxy-D-glucose; dTDP-3-oxo-6-deoxy-D-glucose; dTDP-3-oxo-4,6-dideoxy-D-glucose; dTDP-3-amino-3,4,6-trideoxy-D-glucose; dTDP-D-desosamine; dTDP-6-deoxy-D-allose; dTDP-3-methyl-4-oxo-2,6-dideoxy-L-allose; dTDP-L-mycarose; Maltol; dTDP-L-megosamine; dTDP-L-olivose; dTDP-L-oleandrose; dTDP-4-oxo-2,6-dideoxy-D-glucose; dTDP-3-amino-3,6-dideoxy-D-glucose; dTDP-4-oxo-6-deoxy-D-allose; dTDP-4-oxo-2,6-dideoxy-L-mannose; dTDP-4-oxo-2,6-dideoxy-D-allose; dTDP-D-mycaminose; dTDP-3-amino-2,3,6-trideoxy-4-keto-D-glucose; dTDP-5-dimethyl-L-lyxose; dTDP-3-oxo-2,6-dideoxy-D-glucose; dTDP-2,6-dideoxy-D-kanosamine; dTDP-D-angolosamine; dTDP-4-oxo-2,3,6-trideoxy-D-glucose; dTDP-4-amino-2,3,4,6-tetradeoxy-D-glucose; dTDP-D-forosamine; dTDP-3-methyl-4-oxo-2,6-dideoxy-D-glucose; dTDP-3-amino-3,6-dideoxy-alpha-D-galactopyranose; dTDP-3-dimethylamino-3,6-dideoxy-alpha-D-galactopyranose; dTDP-3-dehydro-6-deoxy-alpha-D-galactopyranose; dTDP-3-acetamido-3,6-dideoxy-alpha-D-galactopyranose; dTDP-alpha-D-fucofuranose; dTDP-3-O-methyl-4-oxo-2,6-dideoxy-L-mannose; dTDP-3-N,N-dimethylamino-2,3,6-trideoxy-4-keto-D-glucose; dTDP-3-N,N-dimethylamino-4-oxo-2,3,6-trideoxy-L-allose; dTDP-4-hydroxyamino-4,6-dideoxy-alpha-D-glucose; dTDP-4-deoxy-4-thio-alpha-D-digitoxose; dTDP-3-O-methyl-beta-L-rhamnose; dTDP-4-oxo-alpha-D-xylose; dTDP-4-oxo-2-deoxy-alpha-D-pentos-2-ene; dTDP-4-oxo-2-deoxy-beta-L-xylose; dTDP-4-amino-2,4-dideoxy-beta-L-xylose; dTDP-4-methylamino-2,4-dideoxy-beta-L-xylose; dTDP-4-ethylamino-3-O-methyl-2,4-dideoxy-L-threo-pentopyranose; dTDP-3-methyl-4-oxo-alpha-D-ribopyranose; dTDP-madurosamine

The pathway described above: Polyketide sugar unit biosynthesis - Pseudodesulfovibrio sediminis
KEGG pathway psef00523
Class: Metabolism > Metabolism of terpenoids and polyketides

Modules complete in this genome:
dTDP-L-Rha biosynthesis, Glc-1P => dTDP-L-Rha (M00793)

Related pathways:
Novobiocin biosynthesis; Amino sugar and nucleotide sugar metabolism; Streptomycin biosynthesis
